Protein biosynthesis > organelle translation machineries > mitochondrial ribosome
Galdieria sulphuraria, MapMan bin assignment (Mercator4 X4, Ensembl Plants 39)

Identifier: 17.6.1
Parent bin: Protein biosynthesis > organelle translation machineries
Child terms with annotated genes: Protein biosynthesis > organelle translation machineries > mitochondrial ribosome > large subunit proteome (11); Protein biosynthesis > organelle translation machineries > mitochondrial ribosome > small subunit proteome (5)

Protein biosynthesis > organelle translation machineries > mitochondrial ribosome > large subunit proteome (11):
Gasu_07530 Gasu_25320 Gasu_27370 Gasu_39540 Gasu_44040 Gasu_44420 Gasu_46370 Gasu_50320 Gasu_51460 Gasu_51820 Gasu_63710

Protein biosynthesis > organelle translation machineries > mitochondrial ribosome > small subunit proteome (5):
- Gasu_00820 (30S ribosomal protein S16 (mitochondria)l)
- Gasu_40600
- Gasu_41510 (uncharacterized protein)
- Gasu_18420 (chloroplast ribosomal protein S21 precursor)
- Gasu_40330
